Organism: Pandoraea iniqua. Proteins placed by automatic annotation (unreviewed entries).

Member: acyl phosphate:glycerol-3-phosphate acyltransferase (EC 2.3.1.275). Genes: plsY (PIN31115_04323, A0A5E4XRU3)
  an acyl phosphate + sn-glycerol 3-phosphate = a 1-acyl-sn-glycero-3-phosphate + phosphate [RHEA:34075]
Member: phosphate acyltransferase (EC 2.3.1.274). Genes: plsX (PIN31115_05017, A0A5E4ZDC3)
  a fatty acyl-[ACP] + phosphate = an acyl phosphate + holo-[ACP] [RHEA:42292]

Pathway: phospholipid metabolism (lipid metabolism) in Pandoraea iniqua.
